Photosynthesis > photophosphorylation > chlororespiration > NADH dehydrogenase-like (NDH) complex > subcomplex A > component NdhN
Daucus carota, MapMan bin assignment (PLAZA 5.0)

Identifier: 1.1.8.1.2.7
Parent bin: Photosynthesis > photophosphorylation > chlororespiration > NADH dehydrogenase-like (NDH) complex > subcomplex A

Genes assigned to this bin (1):
- DCAR_021104
